Glycerophospholipid metabolism - Profundibacter amoris
KEGG pathway pamo00564
Organism: Profundibacter amoris (Prokaryotes > Bacteria > Alphaproteobacteria > Profundibacter)
Projected from a reference pathway through KEGG orthologs, so not all of it need apply to this organism.
Only part of this genome's gene assignments is listed here.
Class: Metabolism > Lipid metabolism

Phosphatidylcholine (PC) biosynthesis, PE => PC (module M00091, complete in this genome)
1. Phosphatidylethanolamine => Phosphatidyl-N-methylethanolamine. S-Adenosyl-L-methionine + Phosphatidylethanolamine <=> S-Adenosyl-L-homocysteine + Phosphatidyl-N-methylethanolamine (R02056, EC 2.1.1.17). Catalysed by phosphatidylethanolamine/phosphatidyl-N-methylethanolamine N-methyltransferase: BAR1_07265.
2. Phosphatidyl-N-methylethanolamine => Phosphatidyl-N-dimethylethanolamine. S-Adenosyl-L-methionine + Phosphatidyl-N-methylethanolamine <=> S-Adenosyl-L-homocysteine + Phosphatidyl-N-dimethylethanolamine (R03424, EC 2.1.1.71). Catalysed by phosphatidylethanolamine/phosphatidyl-N-methylethanolamine N-methyltransferase: BAR1_07265.
3. Phosphatidyl-N-dimethylethanolamine => Phosphatidylcholine. S-Adenosyl-L-methionine + Phosphatidyl-N-dimethylethanolamine <=> S-Adenosyl-L-homocysteine + Phosphatidylcholine (R01320, EC 2.1.1.71). Catalysed by phosphatidylethanolamine/phosphatidyl-N-methylethanolamine N-methyltransferase: BAR1_07265.

Phosphatidylethanolamine (PE) biosynthesis, PA => PS => PE (module M00093, complete in this genome)
1. Phosphatidate => CDP-diacylglycerol. Reaction R01799.
2. CDP-diacylglycerol => Phosphatidylserine. CDP-diacylglycerol + L-Serine <=> CMP + Phosphatidylserine (R01800, EC 2.7.8.8). Catalysed by CDP-diacylglycerol---serine O-phosphatidyltransferase: BAR1_07285.
3. Phosphatidylserine => Phosphatidylethanolamine. Phosphatidylserine <=> Phosphatidylethanolamine + CO2 (R02055, EC 4.1.1.65). Catalysed by phosphatidylserine decarboxylase: BAR1_07290.

Further reactions
- 1,2-Diacyl-sn-glycerol => Phosphatidate. ATP + 1,2-Diacyl-sn-glycerol <=> ADP + Phosphatidate (R02240, EC 2.7.1.107). Catalysed by diacylglycerol kinase (ATP): BAR1_07295.
- sn-Glycerol 3-phosphate <=> Glycerone phosphate. sn-Glycerol 3-phosphate + NAD+ <=> Glycerone phosphate + NADH + H+ (R00842, EC 1.1.1.94). Catalysed by glycerol-3-phosphate dehydrogenase (NAD(P)+): BAR1_17555.
- 1-Acyl-sn-glycerol 3-phosphate => Phosphatidate. Phosphatidate + CoA <=> 1-Acyl-sn-glycerol 3-phosphate + Acyl-CoA (R02241, EC 2.3.1.51). Catalysed by 1-acyl-sn-glycerol-3-phosphate acyltransferase: BAR1_02065.
- sn-Glycerol 3-phosphate <=> Glycerone phosphate. sn-Glycerol 3-phosphate + NADP+ <=> Glycerone phosphate + NADPH + H+ (R00844, EC 1.1.1.94). Catalysed by glycerol-3-phosphate dehydrogenase (NAD(P)+): BAR1_17555.
- sn-Glycerol 3-phosphate => 1-Acyl-sn-glycerol 3-phosphate. sn-Glycerol 3-phosphate + Acyl-CoA <=> 1-Acyl-sn-glycerol 3-phosphate + CoA (R00851, EC 2.3.1.15). Catalysed by glycerol-3-phosphate O-acyltransferase: BAR1_15090.
- sn-Glycerol 3-phosphate => 1-Acyl-sn-glycerol 3-phosphate. Acyl phosphate + sn-Glycerol 3-phosphate <=> 1-Acyl-sn-glycerol 3-phosphate + Orthophosphate (R12241, EC 2.3.1.275). Catalysed by acyl phosphate:glycerol-3-phosphate acyltransferase: plsY (BAR1_15285).
- CDP-diacylglycerol => Phosphatidylglycerophosphate. CDP-diacylglycerol + sn-Glycerol 3-phosphate <=> CMP + Phosphatidylglycerophosphate (R01801, EC 2.7.8.5). Catalysed by CDP-diacylglycerol---glycerol-3-phosphate 3-phosphatidyltransferase: pgsA (BAR1_15345).
- Phosphatidylglycerophosphate => Phosphatidylglycerol. Phosphatidylglycerophosphate + H2O <=> Phosphatidylglycerol + Orthophosphate (R02029, EC 3.1.3.27). Catalysed by phosphatidylglycerophosphatase A: BAR1_08190.
- Phosphatidylglycerol => Cardiolipin. 2 Phosphatidylglycerol <=> Cardiolipin + Glycerol (R07390, EC 2.7.8.-). Catalysed by cardiolipin synthase A/B: cls (BAR1_07130).
- CDP-diacylglycerol => Phosphatidylcholine. CDP-diacylglycerol + Choline <=> CMP + Phosphatidylcholine (R05794, EC 2.7.8.24). Catalysed by phosphatidylcholine synthase: BAR1_11610.

Other genes on the map
- BAR1_10560: lysophospholipase [K01048; EC 3.1.1.5]

Modules complete in this genome
- Phosphatidylcholine (PC) biosynthesis, PE => PC (M00091)
- Phosphatidylethanolamine (PE) biosynthesis, PA => PS => PE (M00093)
